A KEGG organism pathway
Organism: Marinobacter nauticus ATCC 49840 (Prokaryotes > Bacteria > other Gammaproteobacteria > Marinobacter)
The steps and any description are KEGG's general ones. This genome's genes are matched to them by orthology.

[Genes]
- MARHY1791: conserved hypothetical protein [K22544; EC 3.1.5.-]
- ppiA (MARHY2107): peptidyl-prolyl cis-trans isomerase A (rotamase A) [K03767; EC 5.2.1.8]

Name of this pathway: Viral life cycle - HIV-1 - Marinobacter nauticus ATCC 49840
KEGG pathway mhc03250
Class: Genetic Information Processing > Information processing in viruses
